MapMan bin: RNA biosynthesis > organelle machinery > transcriptional regulation
Species: Lotus japonicus
Database: MapMan bin assignment (MapMan store resource 543)
Identifier: 15.6.2
Parent bin: RNA biosynthesis > organelle machinery
Child terms with annotated genes: RNA biosynthesis > organelle machinery > transcriptional regulation > basal transcription factor (Sigma) (6); RNA biosynthesis > organelle machinery > transcriptional regulation > transcription factor (mTERF) (30)

RNA biosynthesis > organelle machinery > transcriptional regulation > basal transcription factor (Sigma) (6):
- lotjagi3g1v0119800
- lotjagi3g1v0544500
- lotjagi5g1v0081100
- lotjagi1g1v0281500
- lotjagi1g1v0689200
- lotjagi1g1v0556700

RNA biosynthesis > organelle machinery > transcriptional regulation > transcription factor (mTERF) (30):
- lotjagi1g1v0019400
- lotjagi1g1v0023700
- lotjagi1g1v0068500
- lotjagi1g1v0127000
- lotjagi1g1v0296200
- lotjagi1g1v0375400
- lotjagi1g1v0488700
- lotjagi1g1v0725300
- lotjagi2g1v0086300
- lotjagi2g1v0392300
- lotjagi3g1v0000300
- lotjagi3g1v0065100_lc
- lotjagi3g1v0090200
- lotjagi3g1v0136100
- lotjagi3g1v0320600
- lotjagi3g1v0508300
- lotjagi4g1v0011600
- lotjagi4g1v0080900
- lotjagi4g1v0343200
- lotjagi4g1v0343400
- lotjagi4g1v0343700
- lotjagi4g1v0457500
- lotjagi5g1v0067800
- lotjagi5g1v0279700
- lotjagi6g1v0185500
- lotjagi6g1v0185600
- lotjagi6g1v0307200
- lotjagi6g1v0307500
- lotjagi6g1v0307600
- lotjagi6g1v0307700
